# Nutrient uptake > sulfur assimilation > sulfite detoxification > sulfite oxidase

Organism: Olea europaea
Source: MapMan bin assignment (PLAZA 5.0)

Genes assigned to this bin (2):
- Oeu035221.1
- Oeu013941.2

Identifier: 25.2.2.1
Parent bin: Nutrient uptake > sulfur assimilation > sulfite detoxification
